Glyoxylate and dicarboxylate metabolism - Burkholderia multivorans ATCC 17616 (Tohoku)
KEGG pathway bmj00630
Organism: Burkholderia multivorans ATCC 17616 (Tohoku) (Prokaryotes > Bacteria > Betaproteobacteria > Burkholderia)
Projected from a reference pathway through KEGG orthologs, so not all of it need apply to this organism.
Class: Metabolism > Carbohydrate metabolism

Glyoxylate cycle (module M00012, complete in this genome)
1. Acetyl-CoA + Oxaloacetate <=> Citrate. Citrate + CoA <=> Acetyl-CoA + H2O + Oxaloacetate (R00351, EC 2.3.3.1). Catalysed by citrate synthase: gltA (BMULJ_02499), gltA (BMULJ_03869).
2. Citrate <=> cis-Aconitate. Citrate <=> cis-Aconitate + H2O (R01325, EC 4.2.1.3). Catalysed by aconitate hydratase: acnA (BMULJ_03858); aconitate hydratase 2 / 2-methylisocitrate dehydratase: acnB (BMULJ_03368).
3. cis-Aconitate <=> Isocitrate. Isocitrate <=> cis-Aconitate + H2O (R01900, EC 4.2.1.3). Catalysed by aconitate hydratase: acnA; aconitate hydratase 2 / 2-methylisocitrate dehydratase: acnB.
4. Isocitrate => Glyoxylate. Isocitrate <=> Succinate + Glyoxylate (R00479, EC 4.1.3.1). Catalysed by isocitrate/methylisocitrate lyase: aceA (BMULJ_02018).
5. Acetyl-CoA + Glyoxylate <=> (S)-Malate. (S)-Malate + CoA <=> Acetyl-CoA + H2O + Glyoxylate (R00472, EC 2.3.3.9). Catalysed by malate synthase: glcB (BMULJ_02022), glcB (BMULJ_05336).
6. (S)-Malate <=> Oxaloacetate. (S)-Malate + NAD+ <=> Oxaloacetate + NADH + H+ (R00342, EC 1.1.1.37). Catalysed by malate dehydrogenase: mdh (BMULJ_03862).

Further reactions
  Acetyl-CoA => Acetoacetyl-CoA. 2 Acetyl-CoA <=> CoA + Acetoacetyl-CoA (R00238, EC 2.3.1.16, 2.3.1.9). Catalysed by acetyl-CoA C-acetyltransferase: atoB (BMULJ_06151), atoB (BMULJ_01758), fadA (BMULJ_01873), fadA (BMULJ_00771), atoB (BMULJ_06133), atoB (BMULJ_02717).
  Acetoacetyl-CoA => (R)-3-Hydroxybutanoyl-CoA. (R)-3-Hydroxybutanoyl-CoA + NADP+ <=> Acetoacetyl-CoA + NADPH + H+ (R01977, EC 1.1.1.36). Catalysed by acetoacetyl-CoA reductase: phbB (BMULJ_05630), phbB (BMULJ_05765), phbB (BMULJ_01757), phbB (BMULJ_02716).
  2-Phosphoglycolate => Glycolate. 2-Phosphoglycolate + H2O <=> Glycolate + Orthophosphate (R01334, EC 3.1.3.18). Catalysed by phosphoglycolate phosphatase: gph (BMULJ_01050), gph (BMULJ_00374), gph (BMULJ_04789).
  Glycolate + Oxygen <=> Glyoxylate + Hydrogen peroxide (R00475, EC 1.1.3.15). Catalysed by glycolate dehydrogenase FAD-linked subunit: glcD (BMULJ_00586); glycolate dehydrogenase FAD-binding subunit: glcD (BMULJ_00585); glycolate dehydrogenase iron-sulfur subunit: glcD (BMULJ_00584).
  Hydrogen peroxide => Oxygen. 2 Hydrogen peroxide <=> Oxygen + 2 H2O (R00009, EC 1.11.1.6). Catalysed by catalase: katE (BMULJ_01238), BMULJ_00065.
  Glycine => L-Serine. 5,10-Methylenetetrahydrofolate + Glycine + H2O <=> Tetrahydrofolate + L-Serine (R00945, EC 2.1.2.1). Catalysed by glycine hydroxymethyltransferase: glyA (BMULJ_00657), glyA (BMULJ_04971).
  Hydroxypyruvate => D-Glycerate. D-Glycerate + NAD+ <=> Hydroxypyruvate + NADH + H+ (R01388, EC 1.1.1.81). Catalysed by glyoxylate/hydroxypyruvate/2-ketogluconate reductase: BMULJ_01714, gyaR (BMULJ_01041); glyoxylate/hydroxypyruvate reductase: serA (BMULJ_00280).
  Hydroxypyruvate => D-Glycerate. D-Glycerate + NADP+ <=> Hydroxypyruvate + NADPH + H+ (R01392, EC 1.1.1.79, 1.1.1.81). Catalysed by glyoxylate/hydroxypyruvate/2-ketogluconate reductase: BMULJ_01714, gyaR; glyoxylate/hydroxypyruvate reductase: serA.
  Glycine => Ammonia. Glycine + Tetrahydrofolate + NAD+ <=> 5,10-Methylenetetrahydrofolate + Ammonia + CO2 + NADH + H+ (R01221, EC 1.4.1.27). Catalysed by glycine cleavage system P protein (glycine dehydrogenase): gcvP (BMULJ_03124); dihydrolipoyl dehydrogenase: pdhD (BMULJ_01495), pdhD (BMULJ_02119), pdhD (BMULJ_04552); glycine cleavage system T protein (aminomethyltransferase): gcvT (BMULJ_03122); glycine cleavage system H protein: gcvH (BMULJ_03123).
  Glyoxylate => 2-Hydroxy-3-oxopropanoate. 2 Glyoxylate <=> 2-Hydroxy-3-oxopropanoate + CO2 (R00013, EC 4.1.1.47). Catalysed by tartronate-semialdehyde synthase: gcl (BMULJ_01847).
  Formate <=> CO2. Formate + NAD+ <=> H+ + CO2 + NADH (R00519, EC 1.17.1.9). Catalysed by formate dehydrogenase: fdh (BMULJ_06076); formate dehydrogenase major subunit: fdhA (BMULJ_00875), fdhA (BMULJ_03913); formate dehydrogenase iron-sulfur subunit: BMULJ_00876, fdhB (BMULJ_03914); formate dehydrogenase subunit delta: fdsD (BMULJ_00874); formate dehydrogenase subunit gamma: fdhC (BMULJ_00877), fdhC (BMULJ_03915).
  Glycolate <=> Glyoxylate. Glycolate + NADP+ <=> Glyoxylate + NADPH + H+ (R00465, EC 1.1.1.79). Catalysed by glyoxylate/hydroxypyruvate/2-ketogluconate reductase: BMULJ_01714, gyaR; glyoxylate/hydroxypyruvate reductase: serA.
  Glycolate => Glyoxylate. Glycolate + Acceptor <=> Glyoxylate + Reduced acceptor (R00476, EC 1.1.99.14). Catalysed by glycolate dehydrogenase FAD-linked subunit: glcD; glycolate dehydrogenase FAD-binding subunit: glcD; glycolate dehydrogenase iron-sulfur subunit: glcD.
  L-Glutamate => L-Glutamine. ATP + L-Glutamate + Ammonia <=> ADP + Orthophosphate + L-Glutamine (R00253, EC 6.3.1.2). Catalysed by glutamine synthetase: glnA (BMULJ_00244), glnA (BMULJ_02133), glnA (BMULJ_02149), glnA (BMULJ_04797).
  Hydroxypyruvate <=> 2-Hydroxy-3-oxopropanoate (R01394, EC 5.3.1.22). Catalysed by hydroxypyruvate isomerase: gip (BMULJ_01848).
  D-Glycerate <=> 2-Hydroxy-3-oxopropanoate. D-Glycerate + NAD+ <=> 2-Hydroxy-3-oxopropanoate + NADH + H+ (R01745, EC 1.1.1.60). Catalysed by 2-hydroxy-3-oxopropionate reductase: garR (BMULJ_01849).
  D-Glycerate <=> 2-Hydroxy-3-oxopropanoate. D-Glycerate + NADP+ <=> 2-Hydroxy-3-oxopropanoate + NADPH + H+ (R01747, EC 1.1.1.60). Catalysed by 2-hydroxy-3-oxopropionate reductase: garR.
  D-Glycerate => 2-Phospho-D-glycerate. D-Glycerate + ATP <=> 2-Phospho-D-glycerate + ADP (R08572, EC 2.7.1.165). Catalysed by glycerate 2-kinase: glxK (BMULJ_01898).
  Acetate => Acetyl-CoA. ATP + Acetate + CoA <=> AMP + Diphosphate + Acetyl-CoA (R00235, EC 6.2.1.1). Catalysed by acetyl-CoA synthetase: acs (BMULJ_02173), acs (BMULJ_01250), acs (BMULJ_05550), acs (BMULJ_06153), acs (BMULJ_04860).
  4-Hydroxy-2-oxoglutarate <=> Pyruvate + Glyoxylate (R00470, EC 4.1.3.42). Catalysed by 2-dehydro-3-deoxyphosphogluconate aldolase / (4S)-4-hydroxy-2-oxoglutarate aldolase: eda (BMULJ_00515).
  N-Formylderivatives => Formate. N-Formyl-L-glutamate + H2O <=> Formate + L-Glutamate (R00525, EC 3.5.1.68). Catalysed by N-formylglutamate deformylase: hutG (BMULJ_02152).
  N-Formylderivatives => Formate. 10-Formyltetrahydrofolate + H2O <=> Formate + Tetrahydrofolate (R00944, EC 3.5.1.10). Catalysed by formyltetrahydrofolate deformylase: purU (BMULJ_02725), purU (BMULJ_04952).
  N-Formylderivatives => Formate. L-Formylkynurenine + H2O <=> Formate + L-Kynurenine (R01959, EC 3.5.1.9). Catalysed by arylformamidase: kynB (BMULJ_02540).
  meso-Tartaric acid <=> 2-Hydroxy-3-oxosuccinate. meso-Tartaric acid + NAD+ <=> 2-Hydroxy-3-oxosuccinate + NADH + H+ (R02545, EC 1.1.1.93). Catalysed by tartrate dehydrogenase/decarboxylase / D-malate dehydrogenase: ttuC (BMULJ_05503), ttuC (BMULJ_03204), ttuC (BMULJ_03491).
  (R,R)-Tartaric acid <=> 2-Hydroxy-3-oxosuccinate. (R,R)-Tartaric acid + NAD+ <=> 2-Hydroxy-3-oxosuccinate + NADH + H+ (R06180, EC 1.1.1.93). Catalysed by tartrate dehydrogenase/decarboxylase / D-malate dehydrogenase: ttuC.

Compounds on the reference map, across all species
Oxygen; CO2; Ammonia; Pyruvate; Acetyl-CoA; L-Glutamate; 2-Oxoglutarate; Hydrogen peroxide; Acetate; Oxaloacetate; Glycine; Succinate; Glyoxylate; Formate; L-Glutamine; L-Serine; Succinyl-CoA; Propanoyl-CoA; Glycerone phosphate; Butanoyl-CoA; (S)-Malate; Citrate; Glycolate; Hydroxypyruvate; 3-Phospho-D-glycerate; Oxalate; D-Glycerate; Glycolaldehyde; Isocitrate; Oxalyl-CoA; Acetoacetyl-CoA; cis-Aconitate; meso-Tartaric acid; 2-Phospho-D-glycerate; (S)-Methylmalonyl-CoA; Formyl-CoA; Crotonoyl-CoA; Pentanoyl-CoA; (R,R)-Tartaric acid; Dihydroxyfumarate; 2-Phosphoglycolate; 4-Hydroxy-2-oxoglutarate; 2-Hydroxy-3-oxopropanoate; D-Ribulose 1,5-bisphosphate; (R)-Methylmalonyl-CoA; Ethylene glycol; Mesaconate; 3-Ethylmalate; 3-Oxalomalate; 3-Propylmalate; Formyl phosphate; 2-Hydroxy-3-oxoadipate; 2-Hydroxy-3-oxosuccinate; trans-2,3-Epoxysuccinate; (R)-3-Hydroxybutanoyl-CoA; L-threo-3-Methylaspartate; L-Malyl-CoA; L-erythro-3-Methylmalyl-CoA; 2-Methylfumaryl-CoA; N-Formylderivatives; (2S)-Ethylmalonyl-CoA; (2S)-Methylsuccinyl-CoA; (2R)-Ethylmalonyl-CoA; D-Ribulose 1-phosphate

Modules complete in this genome
  Glyoxylate cycle (M00012)
  Glycine cleavage system (M00621)

Related pathways
  Glycolysis / Gluconeogenesis; Citrate cycle (TCA cycle); Pentose phosphate pathway; Ascorbate and aldarate metabolism; Fatty acid degradation; Purine metabolism; Alanine, aspartate and glutamate metabolism; Glycine, serine and threonine metabolism; Pyruvate metabolism; Carbon fixation by Calvin cycle; Vitamin B6 metabolism; Nitrogen metabolism
